Organism: Streptomyces bungoensis. Proteins placed by automatic annotation (unreviewed entries).

Sub-pathway: N(2)-acetyl-L-ornithine from L-glutamate
Step 1 of 4: amino-acid N-acetyltransferase (EC 2.3.1.1); glutamate N-acetyltransferase (EC 2.3.1.35). Genes: argJ (AQJ66_15075, A0A117RDJ8)
  L-glutamate + acetyl-CoA = N-acetyl-L-glutamate + CoA + H(+) [RHEA:24292]
  N(2)-acetyl-L-ornithine + L-glutamate = N-acetyl-L-glutamate + L-ornithine [RHEA:15349]
Step 2 of 4: acetylglutamate kinase (EC 2.7.2.8). Genes: argB (AQJ66_15070, A0A101T331)
  N-acetyl-L-glutamate + ATP = N-acetyl-L-glutamyl 5-phosphate + ADP [RHEA:14629]
Step 3 of 4: N-acetyl-gamma-glutamyl-phosphate reductase (EC 1.2.1.38). Genes: argC (AQJ66_15080, A0A101T329)
  N-acetyl-L-glutamate 5-semialdehyde + phosphate + NADP(+) = N-acetyl-L-glutamyl 5-phosphate + NADPH + H(+) [RHEA:21588]
Step 4 of 4: acetylornithine transaminase (EC 2.6.1.11). Genes: argD (AQJ66_15065, A0A101T348)
  N(2)-acetyl-L-ornithine + 2-oxoglutarate = N-acetyl-L-glutamate 5-semialdehyde + L-glutamate [RHEA:18049]

Sub-pathway: carbamoyl phosphate from bicarbonate
Step 1 of 1: carbamoyl-phosphate synthase (glutamine-hydrolyzing) (EC 6.3.5.5). Genes: carA (AQJ66_14520, A0A117RDH8)
  hydrogencarbonate + L-glutamine + 2 ATP + H2O = carbamoyl phosphate + L-glutamate + 2 ADP + phosphate + 2 H(+) [RHEA:18633]
  L-glutamine + H2O = L-glutamate + NH4(+) [RHEA:15889]
Step 1 of 1: carbamoyl-phosphate synthase (glutamine-hydrolyzing) (EC 6.3.5.5); carbamoyl-phosphate synthase (ammonia) (EC 6.3.4.16). Genes: carB (AQJ66_14515, A0A117RDH9)
  hydrogencarbonate + L-glutamine + 2 ATP + H2O = carbamoyl phosphate + L-glutamate + 2 ADP + phosphate + 2 H(+) [RHEA:18633]
  hydrogencarbonate + NH4(+) + 2 ATP = carbamoyl phosphate + 2 ADP + phosphate + 2 H(+) [RHEA:18029]

Sub-pathway: L-arginine from L-ornithine and carbamoyl phosphate
Step 2 of 3: argininosuccinate synthase (EC 6.3.4.5). Genes: argG (AQJ66_14980, A0A101T3F5)
  L-citrulline + L-aspartate + ATP = 2-(N(omega)-L-arginino)succinate + AMP + diphosphate + H(+) [RHEA:10932]
Step 3 of 3: argininosuccinate lyase (EC 4.3.2.1). Genes: argH (AQJ66_14975, A0A101T2Y5)
  2-(N(omega)-L-arginino)succinate = fumarate + L-arginine [RHEA:24020]

Not placed at a step:
Other members. Genes: argR (AQJ66_15060, A0A101T3G7)

Pathway: L-arginine biosynthesis (amino-acid biosynthesis) in Streptomyces bungoensis.
